A KEGG organism pathway
Organism: Sinorhizobium sp. CCBAU 05631 (Prokaryotes > Bacteria > Alphaproteobacteria > Sinorhizobium)
The steps and any description are KEGG's general ones. This genome's genes are matched to them by orthology.

Reaction sequence 1:
(1) L-Leucine <=> 4-Methyl-2-oxopentanoate. L-Leucine + 2-Oxoglutarate <=> 4-Methyl-2-oxopentanoate + L-Glutamate (R01090, EC 2.6.1.42). Catalysed by branched-chain amino acid aminotransferase: SS05631_c07030, SS05631_c39830.
(2) 4-Methyl-2-oxopentanoate + Enzyme N6-(lipoyl)lysine => [Dihydrolipoyllysine-residue (2-methylpropanoyl)transferase] S-(3-methylbutanoyl)dihydrolipoyllysine. 4-Methyl-2-oxopentanoate + Thiamin diphosphate <=> 3-Methyl-1-hydroxybutyl-ThPP + CO2 (R07601, EC 1.2.4.4). Catalysed by 2-oxoisovalerate dehydrogenase E1 component subunit alpha: SS05631_c27910; 2-oxoisovalerate dehydrogenase E1 component subunit beta: SS05631_c27920; 2-oxoisovalerate dehydrogenase E1 component: SS05631_b60470. Then: 3-Methyl-1-hydroxybutyl-ThPP + Enzyme N6-(lipoyl)lysine <=> [Dihydrolipoyllysine-residue (2-methylpropanoyl)transferase] S-(3-methylbutanoyl)dihydrolipoyllysine + Thiamin diphosphate (R07602, EC 1.2.4.4). Catalysed by 2-oxoisovalerate dehydrogenase E1 component subunit alpha: SS05631_c27910; 2-oxoisovalerate dehydrogenase E1 component subunit beta: SS05631_c27920; 2-oxoisovalerate dehydrogenase E1 component: SS05631_b60470.
(3) [Dihydrolipoyllysine-residue (2-methylpropanoyl)transferase] S-(3-methylbutanoyl)dihydrolipoyllysine => 3-Methylbutanoyl-CoA + Enzyme N6-(dihydrolipoyl)lysine. 3-Methylbutanoyl-CoA + Enzyme N6-(dihydrolipoyl)lysine <=> CoA + [Dihydrolipoyllysine-residue (2-methylpropanoyl)transferase] S-(3-methylbutanoyl)dihydrolipoyllysine (R04097, EC 2.3.1.168). Catalysed by 2-oxoisovalerate dehydrogenase E2 component (dihydrolipoyl transacylase): SS05631_c27930.
(4) Enzyme N6-(dihydrolipoyl)lysine => Enzyme N6-(lipoyl)lysine. Enzyme N6-(dihydrolipoyl)lysine + NAD+ <=> Enzyme N6-(lipoyl)lysine + NADH + H+ (R07618, EC 1.8.1.4). Catalysed by dihydrolipoyl dehydrogenase: SS05631_c12310, SS05631_c27940, SS05631_c34910.
(5) From the product of step 3: 3-Methylbutanoyl-CoA => 3-Methylcrotonyl-CoA. 3-Methylbutanoyl-CoA + FAD <=> 3-Methylcrotonyl-CoA + FADH2 (R04095, EC 1.3.8.4, 1.3.8.7). Catalysed by acyl-CoA dehydrogenase: SS05631_c23080; isovaleryl-CoA dehydrogenase: SS05631_b60300.
(6) 3-Methylcrotonyl-CoA => 3-Methylglutaconyl-CoA. ATP + 3-Methylcrotonyl-CoA + HCO3- <=> ADP + Orthophosphate + 3-Methylglutaconyl-CoA (R04138, EC 6.4.1.4). Catalysed by 3-methylcrotonyl-CoA carboxylase alpha subunit: SS05631_b60270; 3-methylcrotonyl-CoA carboxylase beta subunit: SS05631_b60290.
(7) 3-Methylglutaconyl-CoA <=> (S)-3-Hydroxy-3-methylglutaryl-CoA. (S)-3-Hydroxy-3-methylglutaryl-CoA <=> 3-Methylglutaconyl-CoA + H2O (R02085, EC 4.2.1.18). Catalysed by methylglutaconyl-CoA hydratase: SS05631_b60250.
(8) (S)-3-Hydroxy-3-methylglutaryl-CoA => Acetoacetate. (S)-3-Hydroxy-3-methylglutaryl-CoA <=> Acetyl-CoA + Acetoacetate (R01360, EC 4.1.3.4). Catalysed by hydroxymethylglutaryl-CoA lyase: SS05631_b60260.

Reaction sequence 2:
(1) Propanoyl-CoA => (S)-Methylmalonyl-CoA. ATP + Propanoyl-CoA + HCO3- <=> ADP + Orthophosphate + (S)-Methylmalonyl-CoA (R01859, EC 6.4.1.3). Catalysed by propionyl-CoA carboxylase alpha subunit: SS05631_b53750; propionyl-CoA carboxylase beta subunit: SS05631_b53770.
(2) (S)-Methylmalonyl-CoA <=> (R)-Methylmalonyl-CoA. (R)-Methylmalonyl-CoA <=> (S)-Methylmalonyl-CoA (R02765, EC 5.1.99.1). Catalysed by methylmalonyl-CoA/ethylmalonyl-CoA epimerase: SS05631_c10340.
(3) (R)-Methylmalonyl-CoA <=> Succinyl-CoA (R00833, EC 5.4.99.2). Catalysed by methylmalonyl-CoA mutase: SS05631_b53740.

Further reactions:
- 3-Methyl-2-oxobutanoic acid + Thiamin diphosphate => 2-Methyl-1-hydroxypropyl-ThPP. 3-Methyl-2-oxobutanoic acid + Thiamin diphosphate <=> 2-Methyl-1-hydroxypropyl-ThPP + CO2 (R07599, EC 1.2.4.4). Catalysed by 2-oxoisovalerate dehydrogenase E1 component subunit alpha: SS05631_c27910; 2-oxoisovalerate dehydrogenase E1 component subunit beta: SS05631_c27920; 2-oxoisovalerate dehydrogenase E1 component: SS05631_b60470.
- 2-Methyl-1-hydroxypropyl-ThPP + Enzyme N6-(lipoyl)lysine <=> [Dihydrolipoyllysine-residue (2-methylpropanoyl)transferase] S-(2-methylpropanoyl)dihydrolipoyllysine + Thiamin diphosphate (R07600, EC 1.2.4.4). Catalysed by 2-oxoisovalerate dehydrogenase E1 component subunit alpha: SS05631_c27910; 2-oxoisovalerate dehydrogenase E1 component subunit beta: SS05631_c27920; 2-oxoisovalerate dehydrogenase E1 component: SS05631_b60470.
- (S)-3-Methyl-2-oxopentanoic acid + Thiamin diphosphate => 2-Methyl-1-hydroxybutyl-ThPP. (S)-3-Methyl-2-oxopentanoic acid + Thiamin diphosphate <=> 2-Methyl-1-hydroxybutyl-ThPP + CO2 (R07603, EC 1.2.4.4). Catalysed by 2-oxoisovalerate dehydrogenase E1 component subunit alpha: SS05631_c27910; 2-oxoisovalerate dehydrogenase E1 component subunit beta: SS05631_c27920; 2-oxoisovalerate dehydrogenase E1 component: SS05631_b60470.
- Enzyme N6-(lipoyl)lysine + 2-Methyl-1-hydroxybutyl-ThPP => [Dihydrolipoyllysine-residue (2-methylpropanoyl)transferase] S-(2-methylbutanoyl)dihydrolipoyllysine + Thiamin diphosphate. 2-Methyl-1-hydroxybutyl-ThPP + Enzyme N6-(lipoyl)lysine <=> [Dihydrolipoyllysine-residue (2-methylpropanoyl)transferase] S-(2-methylbutanoyl)dihydrolipoyllysine + Thiamin diphosphate (R07604, EC 1.2.4.4). Catalysed by 2-oxoisovalerate dehydrogenase E1 component subunit alpha: SS05631_c27910; 2-oxoisovalerate dehydrogenase E1 component subunit beta: SS05631_c27920; 2-oxoisovalerate dehydrogenase E1 component: SS05631_b60470.
- [Dihydrolipoyllysine-residue (2-methylpropanoyl)transferase] S-(2-methylbutanoyl)dihydrolipoyllysine => (S)-2-Methylbutanoyl-CoA + Enzyme N6-(dihydrolipoyl)lysine. (S)-2-Methylbutanoyl-CoA + Enzyme N6-(dihydrolipoyl)lysine <=> CoA + [Dihydrolipoyllysine-residue (2-methylpropanoyl)transferase] S-(2-methylbutanoyl)dihydrolipoyllysine (R03174, EC 2.3.1.168). Catalysed by 2-oxoisovalerate dehydrogenase E2 component (dihydrolipoyl transacylase): SS05631_c27930.
- (S)-2-Methylbutanoyl-CoA => 2-Methylbut-2-enoyl-CoA. (S)-2-Methylbutanoyl-CoA + Acceptor <=> 2-Methylbut-2-enoyl-CoA + Reduced acceptor (R03172, EC 1.3.8.7). Catalysed by acyl-CoA dehydrogenase: SS05631_c23080.
- 2-Methylbut-2-enoyl-CoA => (2S,3S)-3-Hydroxy-2-methylbutanoyl-CoA. (2S,3S)-3-Hydroxy-2-methylbutanoyl-CoA <=> 2-Methylbut-2-enoyl-CoA + H2O (R04204, EC 4.2.1.17). Catalysed by enoyl-CoA hydratase: SS05631_c41570; 3-hydroxyacyl-CoA dehydrogenase / enoyl-CoA hydratase / 3-hydroxybutyryl-CoA epimerase: SS05631_c01580.
- (2S,3S)-3-Hydroxy-2-methylbutanoyl-CoA <=> 2-Methylacetoacetyl-CoA. (2S,3S)-3-Hydroxy-2-methylbutanoyl-CoA + NAD+ <=> 2-Methylacetoacetyl-CoA + NADH + H+ (R04203, EC 1.1.1.35). Catalysed by 3-hydroxyacyl-CoA dehydrogenase / enoyl-CoA hydratase / 3-hydroxybutyryl-CoA epimerase: SS05631_c01580.
- Acetyl-CoA <=> Acetoacetyl-CoA. 2 Acetyl-CoA <=> CoA + Acetoacetyl-CoA (R00238, EC 2.3.1.9). Catalysed by acetyl-CoA C-acetyltransferase: SS05631_a46630, SS05631_c01590, SS05631_c05960, SS05631_c27950, SS05631_c36820.
- [Dihydrolipoyllysine-residue (2-methylpropanoyl)transferase] S-(2-methylpropanoyl)dihydrolipoyllysine => 2-Methylpropanoyl-CoA + Enzyme N6-(dihydrolipoyl)lysine. 2-Methylpropanoyl-CoA + Enzyme N6-(dihydrolipoyl)lysine <=> CoA + [Dihydrolipoyllysine-residue (2-methylpropanoyl)transferase] S-(2-methylpropanoyl)dihydrolipoyllysine (R02662, EC 2.3.1.168). Catalysed by 2-oxoisovalerate dehydrogenase E2 component (dihydrolipoyl transacylase): SS05631_c27930.
- 2-Methylpropanoyl-CoA => 2-Methylprop-2-enoyl-CoA. 2-Methylpropanoyl-CoA + Acceptor <=> 2-Methylprop-2-enoyl-CoA + Reduced acceptor (R02661, EC 1.3.8.7). Catalysed by acyl-CoA dehydrogenase: SS05631_c23080.
- 2-Methylprop-2-enoyl-CoA => (S)-3-Hydroxyisobutyryl-CoA. 2-Methylprop-2-enoyl-CoA + H2O <=> (S)-3-Hydroxyisobutyryl-CoA (R04224, EC 4.2.1.17). Catalysed by enoyl-CoA hydratase: SS05631_c41570; 3-hydroxyacyl-CoA dehydrogenase / enoyl-CoA hydratase / 3-hydroxybutyryl-CoA epimerase: SS05631_c01580.
- (S)-3-Hydroxyisobutyrate <=> (S)-Methylmalonate semialdehyde. (S)-3-Hydroxyisobutyrate + NAD+ <=> (S)-Methylmalonate semialdehyde + NADH + H+ (R05066, EC 1.1.1.31). Catalysed by 3-hydroxyisobutyrate dehydrogenase: SS05631_a42560, SS05631_b53810, SS05631_c18990.
- (S)-Methylmalonate semialdehyde => Methylmalonate. (S)-Methylmalonate semialdehyde + NAD+ + H2O <=> Methylmalonate + NADH + H+ (R03869, EC 1.2.1.3). Catalysed by aldehyde dehydrogenase (NAD+): SS05631_a47330, SS05631_b58840, SS05631_b61420, SS05631_c18770, SS05631_c26510, SS05631_c28410.
- Methylmalonate => (R)-Methylmalonyl-CoA. Methylmalonate + CoA + ATP <=> (R)-Methylmalonyl-CoA + AMP + Diphosphate (R03383, EC 6.2.1.-). Catalysed by malonyl-CoA/methylmalonyl-CoA synthetase: SS05631_b50580.
- 3-Methylcrotonyl-CoA <=> 3-Hydroxyisovaleryl-CoA. 3-Hydroxyisovaleryl-CoA <=> 3-Methylcrotonyl-CoA + H2O (R04137, EC 4.2.1.17). Catalysed by enoyl-CoA hydratase: SS05631_c41570; 3-hydroxyacyl-CoA dehydrogenase / enoyl-CoA hydratase / 3-hydroxybutyryl-CoA epimerase: SS05631_c01580.
- Acetoacetate => Acetoacetyl-CoA. ATP + Acetoacetate + CoA <=> AMP + Diphosphate + Acetoacetyl-CoA (R01357, EC 6.2.1.16). Catalysed by acetoacetyl-CoA synthetase: SS05631_c03850.
- L-Valine <=> 3-Methyl-2-oxobutanoic acid. L-Valine + 2-Oxoglutarate <=> 3-Methyl-2-oxobutanoic acid + L-Glutamate (R01214, EC 2.6.1.42). Catalysed by branched-chain amino acid aminotransferase: SS05631_c07030, SS05631_c39830.
- 2-Methyl-3-oxopropanoate => Propanoyl-CoA. 2-Methyl-3-oxopropanoate + CoA + NAD+ <=> Propanoyl-CoA + CO2 + NADH + H+ (R00922, EC 1.2.1.27). Catalysed by malonate-semialdehyde dehydrogenase (acetylating) / methylmalonate-semialdehyde dehydrogenase: SS05631_c04060.
- L-Isoleucine <=> (S)-3-Methyl-2-oxopentanoic acid. L-Isoleucine + 2-Oxoglutarate <=> (S)-3-Methyl-2-oxopentanoic acid + L-Glutamate (R02199, EC 2.6.1.42). Catalysed by branched-chain amino acid aminotransferase: SS05631_c07030, SS05631_c39830.
- L-3-Aminoisobutanoate <=> (S)-Methylmalonate semialdehyde. L-Alanine + (S)-Methylmalonate semialdehyde <=> Pyruvate + L-3-Aminoisobutanoate (R04187, EC 2.6.1.18). Catalysed by beta-alanine--pyruvate transaminase: SS05631_c24730, SS05631_c37140.

Compounds on the reference map, across all species:
Acetyl-CoA; Thiamin diphosphate; Succinyl-CoA; Propanoyl-CoA; L-Leucine; 3-Methyl-2-oxobutanoic acid; Acetoacetate; L-Valine; 4-Methyl-2-oxopentanoate; Acetoacetyl-CoA; 2-Methyl-3-oxopropanoate; (S)-3-Hydroxy-3-methylglutaryl-CoA; L-Isoleucine; 2-Methylpropanoyl-CoA; (S)-3-Methyl-2-oxopentanoic acid; (S)-Methylmalonyl-CoA; (R)-3-Amino-2-methylpropanoate; (R)-Methylmalonyl-CoA; Methylmalonate; 3-Methylbutanoyl-CoA; 3-Methylcrotonyl-CoA; 3-Methylglutaconyl-CoA; L-3-Aminoisobutanoate; 2-Methylacetoacetyl-CoA; 2-Methylbut-2-enoyl-CoA; 2-Methylprop-2-enoyl-CoA; (2S,3S)-3-Hydroxy-2-methylbutanoyl-CoA; Branched chain fatty acid; 3-Hydroxyisovaleryl-CoA; (S)-3-Hydroxyisobutyryl-CoA; (S)-3-Hydroxyisobutyrate; (S)-Methylmalonate semialdehyde; Enzyme N6-(lipoyl)lysine; Enzyme N6-(dihydrolipoyl)lysine; 3-Methyl-1-hydroxybutyl-ThPP; [Dihydrolipoyllysine-residue (2-methylpropanoyl)transferase] S-(3-methylbutanoyl)dihydrolipoyllysine; 2-Methyl-1-hydroxypropyl-ThPP; [Dihydrolipoyllysine-residue (2-methylpropanoyl)transferase] S-(2-methylpropanoyl)dihydrolipoyllysine; 2-Methyl-1-hydroxybutyl-ThPP; [Dihydrolipoyllysine-residue (2-methylpropanoyl)transferase] S-(2-methylbutanoyl)dihydrolipoyllysine; (S)-2-Methylbutanoyl-CoA; 3-Hydroxyisovalerate

This pathway is Valine, leucine and isoleucine degradation - Sinorhizobium sp. CCBAU 05631.
KEGG pathway sino00280
Class: Metabolism > Amino acid metabolism

Modules complete in this genome:
- Leucine degradation, leucine => acetoacetate + acetyl-CoA (M00036)
- Propanoyl-CoA metabolism, propanoyl-CoA => succinyl-CoA (M00741)

Related pathways:
- Citrate cycle (TCA cycle); Pyrimidine metabolism; Valine, leucine and isoleucine biosynthesis; Propanoate metabolism; Terpenoid backbone biosynthesis
